Organism: Mus musculus (translated from human by orthology)

Regulation collected from pathway and interaction resources:
1. Col18a1 acts on [this gene product] [CellTalkDB, Fantom5, HPRD, Ramilowski2015, connectomeDB2020, iTALK; PMID 11336704]
2. Fgf2 (Fibroblast growth factor 2) acts on [this gene product] [CellTalkDB, Cellinker, EMBRACE, Fantom5, HPRD, Ramilowski2015, connectomeDB2020, iTALK; PMID 11066092]
3. Ar (Androgen receptor) regulates transcription of [this gene product] [HTRIdb; PMID 20610535]
4. Sp1 induces transcription of [this gene product] [ExTRI, NTNU.Curated; PMID 15297147]

Target: Gpc4
Identifier: P51655
Protein name: Glypican-4